Organism: Penicillium digitatum PHI26. Proteins placed by automatic annotation (unreviewed entries).

Sub-pathway: glutathione from L-cysteine and L-glutamate
Step 1 of 2: glutamate--cysteine ligase (EC 6.3.2.2). Genes: PDIG_21810 (K9G263)
  L-cysteine + L-glutamate + ATP = gamma-L-glutamyl-L-cysteine + ADP + phosphate + H(+) [RHEA:13285]
Step 2 of 2: glutathione synthase (EC 6.3.2.3). Genes: PDIG_55190 (K9GBJ4)
  gamma-L-glutamyl-L-cysteine + glycine + ATP = glutathione + ADP + phosphate + H(+) [RHEA:13557]

Not placed at a step:
Other members. Genes: PDIG_21580 (K9G471)

Pathway: glutathione biosynthesis (sulfur metabolism) in Penicillium digitatum PHI26.
